One subsystem of EMBL GEMs Loktanella cinnabarina LL 001, a genome-scale metabolic model of Loktanella cinnabarina LL 001: 3 reactions and 3 genes.
The model file names no subsystems; reactions are grouped by the subsystem or pathway that their identifiers have in BiGG, VMH, KEGG or MetaCyc, so a group may be only a fragment of its pathway.

1. Acyl-CoA dehydrogenase (butanoyl-CoA), EC 1.3.99.2
   Crotonoyl-CoA + H+ + Nicotinamide adenine dinucleotide - reduced => Butanoyl-CoA + Nicotinamide adenine dinucleotide  (cytosol)
   Genes: WP_021695031.1

2. Acyl-CoA dehydrogenase (hexanoyl-CoA), EC 1.3.1.44
   H+ + Trans-Hex-2-enoyl-CoA + Nicotinamide adenine dinucleotide - reduced => Hexanoyl-CoA (n-C6:0CoA) + Nicotinamide adenine dinucleotide  (cytosol)
   Genes: WP_021695031.1

3. Fatty acid  CoA ligase  tetradecanoate
   ATP + Coenzyme A + Tetradecanoate (n-C14:0) => AMP + Diphosphate + Tetradecanoyl-CoA (n-C14:0CoA)  (cytosol)
   Genes: WP_021692576.1 or WP_021694023.1

Subsystem: Fatty Acid Degradation